Clusters of the STRING functional association network
Organism: Candida tropicalis MYA-3404
Each line gives the genes, then the name.

CTRG_00374, CTRG_00520, CTRG_00796, CTRG_01546, CTRG_01867, CTRG_01898, CTRG_02533, CTRG_02906, CTRG_02165, CTRG_02426, CTRG_03103, CTRG_03686, CTRG_04090, CTRG_04231, CTRG_04243, CTRG_04292, CTRG_04337, RPS1, CTRG_04652, CTRG_04889, CTRG_05035, CTRG_05561, CTRG_05705 -> Cytosolic ribosome
CTRG_00761, CTRG_01058, CTRG_02040, CTRG_01232, CTRG_01324, CTRG_02382, CTRG_03466, CTRG_04860 -> Non-homologous end-joining, and Cul8-RING ubiquitin ligase complex
CTRG_01090, CTRG_01288, CTRG_01463, CTRG_02485, CTRG_02486, CTRG_04885, CTRG_05510, CTRG_05731 -> Mixed, incl. 60s Acidic ribosomal protein, and Ribosomal protein S19
CTRG_00026, CTRG_00197, CTRG_00378, CTRG_00625, CTRG_00706, CTRG_01252, CTRG_01315, CTRG_01608, CTRG_02534, CTRG_02920, CTRG_02289, CTRG_03083, CTRG_03522, CTRG_04295, CTRG_04461, CTRG_04856, CTRG_05657 -> Cytosolic ribosome, and rRNA-binding
CTRG_00197, CTRG_00378, CTRG_00625, CTRG_01252, CTRG_01608, CTRG_02534, CTRG_02920, CTRG_02289, CTRG_03083, CTRG_04461, CTRG_05657 -> rRNA-binding, and Cytosolic large ribosomal subunit
CTRG_00310, CTRG_00926, CTRG_00971, CTRG_02800, CTRG_04600, CTRG_05632 -> Signal recognition particle
CTRG_00104, CTRG_00359, CTRG_00419, CTRG_00470, CTRG_00804, CTRG_00948, CTRG_01024, CTRG_01025, CTRG_01166, CTRG_01199, CTRG_01448, CTRG_01641, CTRG_01707, CTRG_01738, CTRG_02635, CTRG_02654, CTRG_02731, CTRG_02808, CTRG_02893, CTRG_02205, CTRG_02237, CTRG_02421, CTRG_03053, CTRG_03070, CTRG_03165, CTRG_03301, CTRG_03454, CTRG_03506, CTRG_03989, CTRG_04205, CTRG_04270, CTRG_04410, CTRG_04455, CTRG_04457, CTRG_04487, CTRG_04492, CTRG_04532, CTRG_04577, CTRG_04721, CTRG_04800, CTRG_04883, CTRG_04890, CTRG_05060, CTRG_05166, CTRG_05219, CTRG_05254, CTRG_05261, CTRG_05294, CTRG_05352, CTRG_05603, CTRG_05744, CTRG_05795, CTRG_05975, CTRG_06131, CTRG_06135, CTRG_06189 -> Organellar ribosome
CTRG_00104, CTRG_00419, CTRG_00470, CTRG_00948, CTRG_01024, CTRG_01025, CTRG_01166, CTRG_01448, CTRG_01641, CTRG_01707, CTRG_01738, CTRG_02635, CTRG_02654, CTRG_02731, CTRG_02808, CTRG_02893, CTRG_02205, CTRG_02237, CTRG_03053, CTRG_03070, CTRG_03165, CTRG_03301, CTRG_03454, CTRG_03506, CTRG_03989, CTRG_04205, CTRG_04270, CTRG_04410, CTRG_04455, CTRG_04457, CTRG_04487, CTRG_04492, CTRG_04577, CTRG_04721, CTRG_04800, CTRG_04883, CTRG_04890, CTRG_05060, CTRG_05166, CTRG_05254, CTRG_05261, CTRG_05352, CTRG_05603, CTRG_05744, CTRG_05975, CTRG_06131, CTRG_06135, CTRG_06189 -> Organellar ribosome
CTRG_00104, CTRG_00419, CTRG_00470, CTRG_00948, CTRG_01024, CTRG_01025, CTRG_01166, CTRG_01448, CTRG_01641, CTRG_01707, CTRG_01738, CTRG_02731, CTRG_02808, CTRG_02893, CTRG_02205, CTRG_02237, CTRG_03053, CTRG_03070, CTRG_03165, CTRG_03301, CTRG_03454, CTRG_03506, CTRG_03989, CTRG_04205, CTRG_04270, CTRG_04455, CTRG_04457, CTRG_04487, CTRG_04577, CTRG_04721, CTRG_04800, CTRG_04883, CTRG_04890, CTRG_05060, CTRG_05166, CTRG_05254, CTRG_05261, CTRG_05352, CTRG_05603, CTRG_05975, CTRG_06131, CTRG_06135, CTRG_06189 -> Organellar ribosome
CTRG_00104, CTRG_00419, CTRG_00470, CTRG_00948, CTRG_01024, CTRG_01025, CTRG_01166, CTRG_01448, CTRG_01641, CTRG_01707, CTRG_01738, CTRG_02731, CTRG_02205, CTRG_02237, CTRG_03053, CTRG_03070, CTRG_03165, CTRG_03301, CTRG_03454, CTRG_03506, CTRG_03989, CTRG_04205, CTRG_04270, CTRG_04455, CTRG_04457, CTRG_04487, CTRG_04577, CTRG_04721, CTRG_04890, CTRG_05166, CTRG_05254, CTRG_05261, CTRG_05352, CTRG_06135, CTRG_06189 -> Organellar large ribosomal subunit, and Organellar small ribosomal subunit
CTRG_00104, CTRG_00419, CTRG_00470, CTRG_00948, CTRG_01024, CTRG_01025, CTRG_01166, CTRG_01448, CTRG_01641, CTRG_01707, CTRG_01738, CTRG_02731, CTRG_02237, CTRG_03070, CTRG_03301, CTRG_03506, CTRG_04205, CTRG_04270, CTRG_04455, CTRG_04487, CTRG_04721, CTRG_04890, CTRG_05166, CTRG_05261, CTRG_06135, CTRG_06189 -> Organellar ribosome
CTRG_00104, CTRG_00470, CTRG_00948, CTRG_01024, CTRG_01025, CTRG_01166, CTRG_01641, CTRG_01707, CTRG_02731, CTRG_03301, CTRG_03506, CTRG_04205, CTRG_04270, CTRG_04455, CTRG_04487, CTRG_04721, CTRG_04890, CTRG_05261, CTRG_06135, CTRG_06189 -> Organellar ribosome
CTRG_04101, CTRG_04107, CTRG_05463, CTRG_06002, CTRG_06214 -> Mixed, incl. Positive regulation of cellular respiration, and FAT domain
CTRG_00470, CTRG_00948, CTRG_01025, CTRG_01641, CTRG_02731, CTRG_03301, CTRG_03506, CTRG_04270, CTRG_04455, CTRG_04487, CTRG_04890, CTRG_05261, CTRG_06189 -> Organellar ribosome
CTRG_02731, CTRG_03301, CTRG_04270, CTRG_04487, CTRG_04890, CTRG_05261, CTRG_06189 -> Mixed, incl. Ribosomal protein L4/L1e, and Ribosomal protein S12/S23
CTRG_00419, CTRG_01448, CTRG_01738, CTRG_02237, CTRG_03070, CTRG_05166 -> Mixed, incl. Zinc-binding ribosomal protein, and Ribosomal protein L7/L12, C-terminal/adaptor protein ClpS-like
CTRG_03053, CTRG_03165, CTRG_04457, CTRG_04577, CTRG_05352 -> Ribosomal protein L23/L15e core domain superfamily, and Organellar large ribosomal subunit
CTRG_02808, CTRG_02893, CTRG_04800, CTRG_04883, CTRG_05060, CTRG_05603, CTRG_05975, CTRG_06131 -> Organellar small ribosomal subunit, and Ribosomal protein S10
CTRG_00804, CTRG_01199, CTRG_05219, CTRG_05294, CTRG_05795 -> Mixed, incl. PEBP-like superfamily, and Mitochondrial translational initiation
NIP1, CTRG_00362, CTRG_01941, CTRG_02047, CTRG_01445, CTRG_01590, CTRG_02820, CTRG_02852, CTRG_02403, CTRG_03201, CTRG_03375, TIF32, TIF35, CTRG_04014, CTRG_04191, CTRG_04225, CTRG_04436, TIF34, CTRG_04791, CTRG_04793, CTRG_04854, PRT1, CTRG_05460, CTRG_05484, CTRG_05606, CTRG_05625, HCR1, CTRG_05992, CTRG_06018 -> Translation initiation factor activity, and Antiviral mechanism by IFN-stimulated genes
NIP1, CTRG_01941, CTRG_02047, CTRG_01590, CTRG_02820, CTRG_02852, CTRG_02403, CTRG_03375, TIF32, TIF35, CTRG_04014, CTRG_04225, CTRG_04436, TIF34, CTRG_04791, CTRG_04793, PRT1, CTRG_05460, CTRG_05606, HCR1, CTRG_05992, CTRG_06018 -> Formation of cytoplasmic translation initiation complex, and Ribosomal small subunit binding
NIP1, CTRG_02047, CTRG_01590, TIF32, TIF35, CTRG_04014, TIF34, PRT1, CTRG_05606, HCR1, CTRG_05992, CTRG_06018 -> Formation of cytoplasmic translation initiation complex
CTRG_01590, TIF35, TIF34, PRT1, CTRG_05606 -> Eukaryotic translation initiation factor 3 complex
CTRG_00069, CTRG_00333, CTRG_00376, CTRG_00480, CTRG_00493, CTRG_00856, CTRG_01064, CTRG_01949, CTRG_02028, CTRG_02080, CTRG_01108, CTRG_01275, CTRG_01746, CTRG_02666, CTRG_02670, CTRG_03391, CTRG_03593, CTRG_03715, CTRG_03762, CTRG_04825, CTRG_05009 -> Mismatch repair, and Nucleotide-excision repair, DNA incision
NIP1, CTRG_02047, TIF32, CTRG_04014, CTRG_06018 -> Formation of cytoplasmic translation initiation complex
CTRG_01941, CTRG_02852, CTRG_02403, CTRG_03375, CTRG_04225, CTRG_04436, CTRG_04791 -> Mixed, incl. Eukaryotic translation initiation factor 4F complex, and Annealing activity
CTRG_00333, CTRG_00480, CTRG_01064, CTRG_02028, CTRG_01108, CTRG_01746, CTRG_02670, CTRG_03391, CTRG_04825, CTRG_05009 -> Nucleotide-excision repair, DNA incision, and DNA replication factor A complex
CTRG_00362, CTRG_01445, CTRG_03201, CTRG_04191, CTRG_04854, CTRG_05484, CTRG_05625 -> Recycling of eIF2:GDP
CTRG_01932, CTRG_02162, CTRG_04005, CTRG_04312, CTRG_04861, CTRG_06086, CTRG_06251 -> Regulation of cellular response to amino acid starvation, and ABC-transporter extension domain
CTRG_00480, CTRG_02028, CTRG_02670, CTRG_04825, CTRG_05009 -> Nucleotide-excision repair factor 1 complex, and XPG conserved site
CTRG_00190, CTRG_00632, MAP2, CTRG_03767, CTRG_05214 -> The phototransduction cascade
CTRG_00101, CTRG_00372, CTRG_03933, CTRG_04554, CTRG_04794, CTRG_05573, CTRG_05689 -> Post-translational protein targeting to membrane, translocation
CTRG_00379, CTRG_00452, CTRG_01950, CTRG_02005, CTRG_01651, CTRG_01771 -> Eukaryotic Translation Termination, and Methyltransferase small domain
CTRG_00338, CTRG_00760, CTRG_00783, CTRG_00789, CTRG_00793, CTRG_00846, CTRG_00853, CTRG_00893, CTRG_00939, CTRG_02116, CTRG_01150, CTRG_01282, CTRG_01772, CTRG_01799, CTRG_01846, GTF1, CTRG_02556, CTRG_02569, ALA1, CTRG_02971, CTRG_03001, CTRG_03234, CTRG_03378, CTRG_03507, CTRG_03521, CTRG_03581, CTRG_03908, CTRG_03735, CTRG_04326, CTRG_04431, CTRG_04449, CTRG_04450, OLA1, CTRG_04512, CTRG_04670, CTRG_04758, PET112, CTRG_04986, CTRG_05040, CTRG_05062, CTRG_05114, CTRG_05125, CTRG_05158, CTRG_05159, SLX1, CTRG_05234, CTRG_05605, CTRG_05757, CTRG_05981, CTRG_06069, CTRG_06073, HER2, CTRG_06154, CTRG_06155 -> tRNA aminoacylation, and OBG-type guanine nucleotide-binding (G) domain
CTRG_00338, CTRG_00760, CTRG_00783, CTRG_00789, CTRG_00793, CTRG_00846, CTRG_00853, CTRG_00893, CTRG_00939, CTRG_02116, CTRG_01150, CTRG_01799, CTRG_01846, GTF1, CTRG_02556, CTRG_02569, ALA1, CTRG_02971, CTRG_03001, CTRG_03507, CTRG_03521, CTRG_03581, CTRG_03908, CTRG_04326, CTRG_04431, CTRG_04449, CTRG_04450, CTRG_04512, CTRG_04670, CTRG_04758, PET112, CTRG_04986, CTRG_05040, CTRG_05062, CTRG_05114, CTRG_05125, CTRG_05158, CTRG_05159, SLX1, CTRG_05234, CTRG_05605, CTRG_05757, CTRG_05981, CTRG_06069, CTRG_06073, HER2, CTRG_06154, CTRG_06155 -> tRNA aminoacylation
CTRG_00338, CTRG_00760, CTRG_00783, CTRG_00793, CTRG_00846, CTRG_00853, CTRG_00893, CTRG_00939, CTRG_02116, CTRG_01150, CTRG_01799, CTRG_02556, ALA1, CTRG_02971, CTRG_03001, CTRG_03521, CTRG_03581, CTRG_03908, CTRG_04326, CTRG_04431, CTRG_04449, CTRG_04450, CTRG_04512, CTRG_04670, CTRG_04758, CTRG_05040, CTRG_05062, CTRG_05114, CTRG_05159, CTRG_05234, CTRG_05605, CTRG_05757, CTRG_05981, CTRG_06069, CTRG_06073, CTRG_06154, CTRG_06155 -> tRNA aminoacylation for protein translation
CTRG_00338, CTRG_00760, CTRG_00783, CTRG_00793, CTRG_00846, CTRG_00853, CTRG_00893, CTRG_00939, CTRG_02116, CTRG_01150, CTRG_01799, CTRG_02556, ALA1, CTRG_02971, CTRG_03001, CTRG_03521, CTRG_03581, CTRG_04449, CTRG_04450, CTRG_04512, CTRG_04670, CTRG_04758, CTRG_05040, CTRG_05062, CTRG_05114, CTRG_05159, CTRG_05605, CTRG_05757, CTRG_05981, CTRG_06073 -> tRNA aminoacylation for protein translation
CTRG_00338, CTRG_00760, CTRG_00793, CTRG_00846, CTRG_00893, CTRG_00939, CTRG_02116, CTRG_01799, CTRG_02556, ALA1, CTRG_02971, CTRG_03001, CTRG_03521, CTRG_03581, CTRG_04449, CTRG_04450, CTRG_04512, CTRG_05040, CTRG_05062, CTRG_05114, CTRG_05159, CTRG_05605, CTRG_05757, CTRG_05981, CTRG_06073 -> tRNA aminoacylation for protein translation
CTRG_00760, CTRG_00793, CTRG_00846, CTRG_00939, CTRG_02116, CTRG_05040, CTRG_05062, CTRG_05114, CTRG_05159, CTRG_05605, CTRG_05757, CTRG_06073 -> Selenoamino acid metabolism, and Aminoacyl-tRNA synthetase, class Ia
CTRG_00793, CTRG_00846, CTRG_05040, CTRG_05062, CTRG_05159, CTRG_05757, CTRG_06073 -> Selenoamino acid metabolism
